Organism: Chenopodium quinoa
Source: MapMan bin assignment (PLAZA 5.0)

Xylosyltransferase (12):
- AUR62011185
- AUR62011186
- AUR62012418
- AUR62012419
- AUR62013298
- AUR62013299
- AUR62031542
- AUR62031543
- AUR62040167
- AUR62040168
- LOC110709283 (probable glycosyltransferase At5g03795)
- LOC110730908 (probable glycosyltransferase At3g07620)

MapMan bin: Cell wall organisation > pectin > xylogalacturonan > biosynthesis
Identifier: 21.3.4.1
Parent bin: Cell wall organisation > pectin > xylogalacturonan
Child terms with annotated genes: Cell wall organisation > pectin > xylogalacturonan > biosynthesis > xylogalacturonan xylosyltransferase (12)
